LPS core biosynthesis in Olleya namhaensis

Class: Bacterial outer membrane biogenesis. Proteins placed by automatic annotation (unreviewed entries).

Member: lipid IVA 3-deoxy-D-manno-octulosonic acid transferase (EC 2.4.99.12). Genes: SAMN05443431_11055 (A0A1I3SI33)
  lipid IVA (E. coli) + CMP-3-deoxy-beta-D-manno-octulosonate = alpha-Kdo-(2->6)-lipid IVA (E. coli) + CMP + H(+) [RHEA:28066]
